Organism: Roseisalinus antarcticus. Proteins placed by automatic annotation (unreviewed entries).

Sub-pathway: isopentenyl diphosphate from 1-deoxy-D-xylulose 5-phosphate
Step 1 of 6: 1-deoxy-D-xylulose-5-phosphate reductoisomerase (EC 1.1.1.267). Genes: dxr (ROA7023_00200, A0A1Y5RI81)
  2-C-methyl-D-erythritol 4-phosphate + NADP(+) = 1-deoxy-D-xylulose 5-phosphate + NADPH + H(+) [RHEA:13717]
Step 3 of 6: 4-(cytidine 5'-diphospho)-2-C-methyl-D-erythritol kinase (EC 2.7.1.148). Genes: ispE (ROA7023_00552, A0A1Y5RN86)
  4-CDP-2-C-methyl-D-erythritol + ATP = 4-CDP-2-C-methyl-D-erythritol 2-phosphate + ADP + H(+) [RHEA:18437]
Step 4 of 6: 2-C-methyl-D-erythritol 2,4-cyclodiphosphate synthase (EC 4.6.1.12); 2-C-methyl-D-erythritol 4-phosphate cytidylyltransferase (EC 2.7.7.60). Genes: ispDF (ROA7023_02786, A0A1Y5TH00)
  4-CDP-2-C-methyl-D-erythritol 2-phosphate = 2-C-methyl-D-erythritol 2,4-cyclic diphosphate + CMP [RHEA:23864]
  2-C-methyl-D-erythritol 4-phosphate + CTP + H(+) = 4-CDP-2-C-methyl-D-erythritol + diphosphate [RHEA:13429]
Step 5 of 6: (E)-4-hydroxy-3-methylbut-2-enyl-diphosphate synthase (flavodoxin) (EC 1.17.7.3). Genes: ispG (ROA7023_00337, A0A1Y5RHT7)
  (2E)-4-hydroxy-3-methylbut-2-enyl diphosphate + oxidized [flavodoxin] + H2O + 2 H(+) = 2-C-methyl-D-erythritol 2,4-cyclic diphosphate + reduced [flavodoxin] [RHEA:43604]
Step 6 of 6: 4-hydroxy-3-methylbut-2-enyl diphosphate reductase (EC 1.17.7.4). Genes: ispH (ROA7023_01850, A0A1Y5SPE7)
  isopentenyl diphosphate + 2 oxidized [2Fe-2S]-[ferredoxin] + H2O = (2E)-4-hydroxy-3-methylbut-2-enyl diphosphate + 2 reduced [2Fe-2S]-[ferredoxin] + 2 H(+) [RHEA:24488]
  dimethylallyl diphosphate + 2 oxidized [2Fe-2S]-[ferredoxin] + H2O = (2E)-4-hydroxy-3-methylbut-2-enyl diphosphate + 2 reduced [2Fe-2S]-[ferredoxin] + 2 H(+) [RHEA:24825]

Pathway: isopentenyl diphosphate biosynthesis via DXP pathway (isoprenoid biosynthesis) in Roseisalinus antarcticus.
